Integrated stress response (ISR) signaling pathway - Pseudomonas lurida
KEGG pathway pfx04156
Organism: Pseudomonas lurida (Prokaryotes > Bacteria > other Gammaproteobacteria > Pseudomonas)
Genes are placed on KEGG's reference pathway by orthology. The organism may not use every step.
Class: Cellular Processes > Cell growth and death

Genes
A7318_08125: molecular chaperone HtpG [K04079]
A7318_02995: tRNA-Met [K14230]
A7318_22305: tRNA-Met [K14230]
A7318_23030: tRNA-Met [K14230]
A7318_24720: tRNA-Met [K14230]
A7318_23100: molecular chaperone DnaK [K04043]
A7318_22355: chaperonin GroL [K04077; EC 5.6.1.7]
A7318_26130: calcium transporter ChaC [K07232; EC 4.3.2.7]
